# Amino acid metabolism > amino acid degradation > arginine > urease

Organism: Oryza sativa Japonica Group
Source: MapMan bin assignment (MapMan store resource 541)

Genes assigned to this bin (1):
- chrsy.fgenesh.mrna.49

Identifier: 4.6.1.2
Parent bin: Amino acid metabolism > amino acid degradation > arginine
